Archaeal ribosomal proteins in Methanococcus maripaludis S2

Genome GCF_000011585.1 (Euryarchaeota); 28 of 33 orthologous groups present.

- Rpl7Ae, Ribosomal protein L7Ae (RNA K-turn-binding protein) (COG1358): MMP_RS03370 (WP_011170585.1, 117 aa)
- RPP1A, Ribosomal protein L12E/L44/L45/RPP1/RPP2 (COG2058): MMP_RS01395 (WP_011170202.1, 99 aa)
- RPL14A, Ribosomal protein L14E/L6E/L27E (COG2163): MMP_RS03285 (WP_011170569.1, 77 aa)
- RPL15A, Ribosomal protein L15E (COG1632): MMP_RS01600 (WP_011170242.1, 194 aa)
- RPL18A, Ribosomal protein L18E (COG1727): MMP_RS06825 (WP_257790791.1, 129 aa)
- RPL19A, Ribosomal protein L19E (COG2147): MMP_RS07290 (WP_011171361.1, 149 aa)
- RPL20A, Ribosomal protein L20A (L18A) (COG2157): MMP_RS00350 (WP_011170004.1, 76 aa)
- RPL21A, Ribosomal protein L21E (COG2139): MMP_RS00525 (WP_011170037.1, 97 aa)
- RPL24A, Ribosomal protein L24E (COG2075): MMP_RS03360 (WP_011170583.1, 62 aa)
- RPL30E, Ribosomal protein L30E (COG1911): MMP_RS07040 (WP_048055788.1, 106 aa)
- RPL31A, Ribosomal protein L31E (COG2097): MMP_RS00360 (WP_011170006.1, 83 aa)
- Rpl32e, Ribosomal protein L32E (COG1717): MMP_RS07285 (WP_011171360.1, 135 aa)
- RPL34A, Ribosomal protein L34E (COG2174): MMP_RS03295 (WP_011170571.1, 89 aa)
- RPL43A, Ribosomal protein L37AE/L43A (COG1997): MMP_RS01355 (WP_011170193.1, 96 aa)
- RPL37A, Ribosomal protein L37E (COG2126): MMP_RS05920 (WP_011171091.1, 64 aa)
- RPL39, Ribosomal protein L39E (COG2167): MMP_RS00900 (WP_011170103.1, 51 aa)
- RPL40A, Ribosomal protein L40E (COG1552): MMP_RS00860 (WP_011170095.1, 47 aa)
- RPL42A, Ribosomal protein L44E (COG1631): MMP_RS08800 (WP_011171653.1, 93 aa)
- RPS3A, Ribosomal protein S3AE (COG1890): MMP_RS03510 (WP_011170613.1, 225 aa)
- RPS4A, Ribosomal protein S4E (COG1471): MMP_RS07260 (WP_011171355.1, 244 aa)
- RPS6A, Ribosomal protein S6E (S10) (COG2125): MMP_RS06215 (WP_011171151.1, 124 aa)
- RPS8A, Ribosomal protein S8E (COG2007): MMP_RS08540 (WP_011171602.1, 128 aa)
- RPS17A, Ribosomal protein S17E (COG1383): MMP_RS03040 (WP_011170521.1, 63 aa)
- RPS19A, Ribosomal protein S19E (S16A) (COG2238): MMP_RS00885 (WP_011170100.1, 141 aa)
- RPS24A, Ribosomal protein S24E (COG2004): MMP_RS02350 (WP_011170387.1, 102 aa)
- RPS27ae, Ribosomal protein S27AE (COG1998): MMP_RS02355 (WP_011170388.1, 67 aa)
- RPS27A, Ribosomal protein S27E (COG2051): MMP_RS08795 (WP_011171652.1, 61 aa)
- RPS28A, Ribosomal protein S28E/S33 (COG2053): MMP_RS03365 (WP_011170584.1, 76 aa)
Not found in this genome: RPL13 (COG4352), Rpl35A (COG2451), RPS25 (COG4901), RPS26B (COG4830), RPS30 (COG4919)
